Organism: Lodderomyces elongisporus NRRL YB-4239. Proteins placed by automatic annotation (unreviewed entries).

Other members. Genes: LELG_01320 (A5DVD4)

Pathway: IMP biosynthesis via salvage pathway (purine metabolism) in Lodderomyces elongisporus NRRL YB-4239.
